A KEGG organism pathway
Organism: Bacillus halotolerans (Prokaryotes > Bacteria > Bacilli > Bacillus)
Projected from a reference pathway through KEGG orthologs, so not all of it need apply to this organism.

Reaction sequence 1
Step 1: L-Methionine => S-Adenosyl-L-methionine. Orthophosphate + Diphosphate + S-Adenosyl-L-methionine <=> ATP + L-Methionine + H2O (R00177, EC 2.5.1.6). Catalysed by S-adenosylmethionine synthetase: DIC78_16325.
Step 2: S-Adenosyl-L-methionine => S-Adenosylmethioninamine. S-Adenosyl-L-methionine + H+ <=> S-Adenosylmethioninamine + CO2 (R00178, EC 4.1.1.50). Catalysed by S-adenosylmethionine decarboxylase: DIC78_17100.
Step 3: S-Adenosylmethioninamine => 5'-Methylthioadenosine. S-Adenosylmethioninamine + Putrescine <=> 5'-Methylthioadenosine + Spermidine (R01920, EC 2.5.1.16). Catalysed by spermidine synthase: DIC78_12230.
Step 4: 5'-Methylthioadenosine => 5-Methylthio-D-ribose. 5'-Methylthioadenosine + H2O <=> Adenine + 5-Methylthio-D-ribose (R01401, EC 3.2.2.9). Catalysed by adenosylhomocysteine nucleosidase: DIC78_18020.
Step 5: 5-Methylthio-D-ribose => S-Methyl-5-thio-D-ribose 1-phosphate. ATP + 5-Methylthio-D-ribose <=> ADP + S-Methyl-5-thio-D-ribose 1-phosphate (R04143, EC 2.7.1.100). Catalysed by 5-methylthioribose kinase: DIC78_02660.
  Alternative to steps 4-5: 5'-Methylthioadenosine => S-Methyl-5-thio-D-ribose 1-phosphate. 5'-Methylthioadenosine + Orthophosphate <=> Adenine + S-Methyl-5-thio-D-ribose 1-phosphate (R01402, EC 2.4.2.28). Catalysed by purine-nucleoside/S-methyl-5'-thioadenosine phosphorylase / adenosine deaminase: pgeF (DIC78_01710).
Step 6: S-Methyl-5-thio-D-ribose 1-phosphate <=> S-Methyl-5-thio-D-ribulose 1-phosphate (R04420, EC 5.3.1.23). Catalysed by methylthioribose-1-phosphate isomerase: mtnA (DIC78_02665).
Step 7: S-Methyl-5-thio-D-ribulose 1-phosphate => 2,3-Diketo-5-methylthiopentyl-1-phosphate. S-Methyl-5-thio-D-ribulose 1-phosphate <=> 2,3-Diketo-5-methylthiopentyl-1-phosphate + H2O (R07392, EC 4.2.1.109). Catalysed by methylthioribulose-1-phosphate dehydratase: DIC78_02635.
Step 8: 2,3-Diketo-5-methylthiopentyl-1-phosphate <=> 2-Hydroxy-3-keto-5-methylthiopentenyl-1-phosphate (R07393, EC 5.3.2.5). Catalysed by 2,3-diketo-5-methylthiopentyl-1-phosphate enolase: mtnW (DIC78_02645).
Step 9: 2-Hydroxy-3-keto-5-methylthiopentenyl-1-phosphate => 1,2-Dihydroxy-5-(methylthio)pent-1-en-3-one. 2-Hydroxy-3-keto-5-methylthiopentenyl-1-phosphate + H2O <=> 1,2-Dihydroxy-5-(methylthio)pent-1-en-3-one + Orthophosphate (R07394, EC 3.1.3.87). Catalysed by 2-hydroxy-3-keto-5-methylthiopentenyl-1-phosphate phosphatase: mtnX (DIC78_02640).
Step 10: 1,2-Dihydroxy-5-(methylthio)pent-1-en-3-one => 4-Methylthio-2-oxobutanoic acid. 1,2-Dihydroxy-5-(methylthio)pent-1-en-3-one + Oxygen <=> 4-Methylthio-2-oxobutanoic acid + Formate (R07364, EC 1.13.11.54). Catalysed by 1,2-dihydroxy-3-keto-5-methylthiopentene dioxygenase: DIC78_02630.
Step 11: 4-Methylthio-2-oxobutanoic acid <=> L-Methionine. L-Glutamine + 4-Methylthio-2-oxobutanoic acid <=> 2-Oxoglutaramate + L-Methionine (R12507, EC 2.6.1.117). Catalysed by L-glutamine---4-(methylsulfanyl)-2-oxobutanoate aminotransferase: DIC78_02650.

Reaction sequence 2 (genes listed for only part of it)
Step 1: L-Aspartate => 4-Phospho-L-aspartate. ATP + L-Aspartate <=> ADP + 4-Phospho-L-aspartate (R00480, EC 2.7.2.4). Catalysed by aspartate kinase: DIC78_01005, DIC78_17395, DIC78_08065.
Step 2: 4-Phospho-L-aspartate => L-Aspartate 4-semialdehyde. L-Aspartate 4-semialdehyde + Orthophosphate + NADP+ <=> 4-Phospho-L-aspartate + NADPH + H+ (R02291, EC 1.2.1.11). Catalysed by aspartate-semialdehyde dehydrogenase: asd (DIC78_01010).
Step 3: L-Aspartate 4-semialdehyde <=> L-Homoserine. L-Homoserine + NAD+ <=> L-Aspartate 4-semialdehyde + NADH + H+ (R01773, EC 1.1.1.3). Catalysed by homoserine dehydrogenase: DIC78_15070. Alternatively: L-Homoserine + NADP+ <=> L-Aspartate 4-semialdehyde + NADPH + H+ (R01775, EC 1.1.1.3). Catalysed by homoserine dehydrogenase: DIC78_15070.
Step 4: L-Homoserine <=> O-Succinyl-L-homoserine. Succinyl-CoA + L-Homoserine <=> CoA + O-Succinyl-L-homoserine (R01777, EC 2.3.1.46). Catalysed by homoserine O-succinyltransferase/O-acetyltransferase: DIC78_20540.
Step 5: O-Succinyl-L-homoserine => L-Cystathionine. O-Succinyl-L-homoserine + L-Cysteine <=> L-Cystathionine + Succinate (R03260, EC 2.5.1.48). Catalysed by cystathionine gamma-synthase: DIC78_03630.
Step 6: From the product of step 3: L-Homoserine => O-Phospho-L-homoserine. Reaction R01771. No gene is listed for this step.
Step 7: O-Phospho-L-homoserine => L-Cystathionine. Reaction R13363. No gene is listed for this step.
Step 8: L-Cystathionine => L-Homocysteine. L-Cystathionine + H2O <=> L-Homocysteine + Ammonia + Pyruvate (R01286, EC 4.4.1.13). Catalysed by cysteine-S-conjugate beta-lyase: DIC78_03625; cysteine-S-conjugate beta-lyase: DIC78_15470.
Step 9: L-Homocysteine => L-Methionine. 5-Methyltetrahydrofolate + L-Homocysteine <=> Tetrahydrofolate + L-Methionine (R00946, EC 2.1.1.13). Catalysed by methionine synthase / methylenetetrahydrofolate reductase (NADH): DIC78_04095. Alternatively: 5-Methyltetrahydropteroyltri-L-glutamate + L-Homocysteine <=> Tetrahydropteroyltri-L-glutamate + L-Methionine (R04405, EC 2.1.1.14). Catalysed by 5-methyltetrahydropteroyltriglutamate--homocysteine methyltransferase: metE (DIC78_02860).

Reaction sequence 3
Step 1: L-Methionine => S-Adenosyl-L-methionine. Reaction R00177 (DIC78_16325), as in step 1 of reaction sequence 1.
Step 2: S-Adenosyl-L-methionine <=> S-Adenosyl-L-homocysteine (R10404, EC 2.1.1.-). Catalysed by putative AdoMet-dependent methyltransferase: DIC78_18015.
Step 3: S-Adenosyl-L-homocysteine => S-Ribosyl-L-homocysteine. S-Adenosyl-L-homocysteine + H2O <=> S-Ribosyl-L-homocysteine + Adenine (R00194, EC 3.2.2.9). Catalysed by adenosylhomocysteine nucleosidase: DIC78_18020.
Step 4: S-Ribosyl-L-homocysteine => L-Homocysteine. S-Ribosyl-L-homocysteine <=> (S)-4,5-Dihydroxypentane-2,3-dione + L-Homocysteine (R01291, EC 4.4.1.21). Catalysed by S-ribosylhomocysteine lyase: DIC78_16265.
Step 5: L-Homocysteine => L-Cystathionine. O-Acetyl-L-serine + L-Homocysteine <=> L-Cystathionine + Acetate (R10305, EC 2.5.1.134). Catalysed by cystathionine beta-synthase (O-acetyl-L-serine): DIC78_18025.
Step 6: L-Cystathionine <=> L-Cysteine. L-Cystathionine + H2O <=> L-Cysteine + Ammonia + 2-Oxobutanoate (R01001, EC 4.4.1.1). Catalysed by cystathionine gamma-lyase / homocysteine desulfhydrase: DIC78_18030.

Reaction sequence 4
Step 1: L-Serine <=> O-Acetyl-L-serine. L-Serine + Acetyl-CoA <=> O-Acetyl-L-serine + CoA (R00586, EC 2.3.1.30). Catalysed by serine O-acetyltransferase: cysE (DIC78_09620).
Step 2: O-Acetyl-L-serine + Hydrogen sulfide => L-Cysteine. O-Acetyl-L-serine + Hydrogen sulfide <=> L-Cysteine + Acetate (R00897, EC 2.5.1.47). Catalysed by cysteine synthase: cysK (DIC78_09795), cysK (DIC78_16605).

Further reactions
  1,2-Dihydroxy-5-(methylthio)pent-1-en-3-one => 3-(Methylthio)propanoate. 1,2-Dihydroxy-5-(methylthio)pent-1-en-3-one + Oxygen <=> 3-(Methylthio)propanoate + Formate + CO (R07363, EC 1.13.11.53). Catalysed by 1,2-dihydroxy-3-keto-5-methylthiopentene dioxygenase: DIC78_02630.
  L-Homocysteine => L-Methionine. S-Methyl-L-methionine + L-Homocysteine <=> 2 L-Methionine (R11063, EC 2.1.1.10). Catalysed by homocysteine S-methyltransferase: DIC78_08810.
  L-Homoserine => O-Acetyl-L-homoserine. Acetyl-CoA + L-Homoserine <=> CoA + O-Acetyl-L-homoserine (R01776, EC 2.3.1.31). Catalysed by homoserine O-succinyltransferase/O-acetyltransferase: DIC78_20540.
  O-Acetyl-L-homoserine => L-Homocysteine. O-Acetyl-L-homoserine + Thiosulfate + Thioredoxin + H+ <=> L-Homocysteine + Sulfite + Thioredoxin disulfide + Acetate (R02026). Catalysed by cystathionine gamma-synthase: DIC78_03630.
  O-Acetyl-L-homoserine => L-Cystathionine. O-Acetyl-L-homoserine + L-Cysteine <=> L-Cystathionine + Acetate (R03217, EC 2.5.1.48). Catalysed by cystathionine gamma-synthase: DIC78_03630.
  O-Succinyl-L-homoserine => 2-Oxobutanoate. O-Succinyl-L-homoserine + H2O <=> 2-Oxobutanoate + Succinate + Ammonia (R00999, EC 2.5.1.48). Catalysed by cystathionine gamma-synthase: DIC78_03630.
  2-Oxobutanoate <=> (S)-2-Aminobutanoate. (S)-2-Aminobutanoate + 2-Oxoglutarate <=> 2-Oxobutanoate + L-Glutamate (R10991, EC 2.6.1.42). Catalysed by branched-chain amino acid aminotransferase: DIC78_08820, DIC78_11665.
  O-Succinyl-L-homoserine => L-Homocysteine. O-Succinyl-L-homoserine + Hydrogen sulfide <=> L-Homocysteine + Succinate (R01288, EC 2.5.1.48). Catalysed by cystathionine gamma-synthase: DIC78_03630.
  L-Cysteine <=> Pyruvate. L-Cysteine + H2O <=> Hydrogen sulfide + Pyruvate + Ammonia (R00782, EC 4.4.1.1, 4.4.1.13). Catalysed by cysteine-S-conjugate beta-lyase: DIC78_03625; cysteine-S-conjugate beta-lyase: DIC78_15470; cystathionine gamma-lyase / homocysteine desulfhydrase: DIC78_18030.
  L-Cysteine => 3-Sulfino-L-alanine. L-Cysteine + Oxygen <=> 3-Sulfino-L-alanine (R00893, EC 1.13.11.20). Catalysed by cysteine dioxygenase: DIC78_15950.
  3-Sulfino-L-alanine => 3-Sulfinylpyruvate. 3-Sulfino-L-alanine + 2-Oxoglutarate <=> 3-Sulfinylpyruvate + L-Glutamate (R02619, EC 2.6.1.1). Catalysed by aspartate aminotransferase: DIC78_20290; aspartate aminotransferase: DIC78_04850.
  Mercaptopyruvate => 3-Mercaptolactate. 3-Mercaptolactate + NAD+ <=> Mercaptopyruvate + NADH + H+ (R03104, EC 1.1.1.27). Catalysed by L-lactate dehydrogenase: DIC78_08460.
  L-Cysteine <=> Mercaptopyruvate. L-Cysteine + 2-Oxoglutarate <=> Mercaptopyruvate + Glutamate (R00896, EC 2.6.1.1). Catalysed by aspartate aminotransferase: DIC78_20290; aspartate aminotransferase: DIC78_04850.
  L-Cysteate <=> 3-Sulfopyruvate. L-Cysteate + 2-Oxoglutarate <=> 3-Sulfopyruvate + L-Glutamate (R02433, EC 2.6.1.1). Catalysed by aspartate aminotransferase: DIC78_20290; aspartate aminotransferase: DIC78_04850.
  L-Cysteine <=> D-Cysteine (R00903, EC 5.1.1.10). Catalysed by amino-acid racemase: DIC78_13845.
  L-Cystine => Thiocysteine. L-Cystine + H2O <=> Pyruvate + Ammonia + Thiocysteine (R02408, EC 4.4.1.1, 4.4.1.13). Catalysed by cysteine-S-conjugate beta-lyase: DIC78_03625; cysteine-S-conjugate beta-lyase: DIC78_15470; cystathionine gamma-lyase / homocysteine desulfhydrase: DIC78_18030.
  L-Serine => Dehydroalanine. L-Serine <=> Dehydroalanine + H2O (R00590, EC 4.3.1.17). Catalysed by L-serine dehydratase: sdaAA (DIC78_01460), sdaAB (DIC78_01465).
  O-Phospho-L-serine <=> 3-Phosphonooxypyruvate. O-Phospho-L-serine + 2-Oxoglutarate <=> 3-Phosphonooxypyruvate + L-Glutamate (R04173, EC 2.6.1.52). Catalysed by phosphoserine aminotransferase: DIC78_04610.
  3-Phosphonooxypyruvate <=> 3-Phospho-D-glycerate. 3-Phospho-D-glycerate + NAD+ <=> 3-Phosphonooxypyruvate + NADH + H+ (R01513, EC 1.1.1.95). Catalysed by D-3-phosphoglycerate dehydrogenase / 2-oxoglutarate reductase: DIC78_19935, DIC78_21375.
  O-Phospho-L-serine => L-Cysteine. O-Phospho-L-serine + Hydrogen sulfide <=> L-Cysteine + Orthophosphate (R07274, EC 2.5.1.47). Catalysed by cysteine synthase: cysK.
  L-Methionine S-oxide => L-Methionine. L-Methionine + Thioredoxin disulfide + H2O <=> L-Methionine S-oxide + Thioredoxin (R02025, EC 1.8.4.14). Catalysed by L-methionine (R)-S-oxide reductase: DIC78_16775.
  (2R)-3-Sulfolactate <=> 3-Sulfopyruvate. (2R)-3-Sulfolactate + NAD+ <=> 3-Sulfopyruvate + NADH + H+ (R07136, EC 1.1.1.37). Catalysed by malate dehydrogenase: mdh (DIC78_17045).

Compounds on the reference map, across all species
S-Adenosyl-L-methionine; S-Adenosyl-L-homocysteine; Pyruvate; L-Alanine; L-Aspartate; Glutathione; Sulfate; L-Serine; L-Methionine; Sulfite; L-Cysteine; 2-Oxobutanoate; L-Homocysteine; 5'-Methylthioadenosine; 3-Phospho-D-glycerate; L-Homoserine; Hydrogen sulfide; Methanethiol; L-Aspartate 4-semialdehyde; L-Cystine; L-Cysteate; 3-Sulfino-L-alanine; D-Cysteine; Mercaptopyruvate; O-Acetyl-L-serine; O-Phospho-L-serine; O-Acetyl-L-homoserine; O-Succinyl-L-homoserine; S-Adenosylmethioninamine; 4-Methylthio-2-oxobutanoic acid; 1-Aminocyclopropane-1-carboxylate; L-Homocystine; Thiocysteine; Dehydroalanine; L-Cystathionine; (S)-2-Aminobutanoate; L-Methionine S-oxide; 4-Phospho-L-aspartate; 5-Methylthio-D-ribose; N-Formylmethionine; 3-Phosphonooxypyruvate; S-Inosyl-L-homocysteine; S-Ribosyl-L-homocysteine; S-Methyl-5-thio-D-ribose 1-phosphate; S-Methyl-5-thio-D-ribulose 1-phosphate; Nicotianamine; Aminoacyl-L-methionine; S-Glutathionyl-L-cysteine; 3-Sulfinylpyruvate; 3-Sulfopyruvate; 3-Mercaptolactate; S-Sulfo-L-cysteine; Ethylene; 3-(Methylthio)propanoate; Sulfur dioxide; 1-Deoxy-D-xylulose 5-phosphate; HSO3-; (S)-3-Sulfolactate; (2R)-3-Sulfolactate; 1,2-Dihydroxy-5-(methylthio)pent-1-en-3-one; 2,3-Diketo-5-methylthiopentyl-1-phosphate; 2-Hydroxy-3-keto-5-methylthiopentenyl-1-phosphate; N-Acyl-L-homoserine lactone; 5'-S-Methyl-5'-thioinosine; gamma-L-Glutamyl-L-2-aminobutyrate; Ophthalmate; S-Methyl-1-thio-D-xylulose 5-phosphate

This pathway is Cysteine and methionine metabolism - Bacillus halotolerans.
KEGG pathway bht00270
Class: Metabolism > Amino acid metabolism

Cysteine and methionine are sulfur-containing amino acids. Cysteine is synthesized from serine through different pathways in different organism groups. In bacteria and plants, cysteine is converted from serine (via acetylserine) by transfer of hydrogen sulfide. In animals, methionine-derived homocysteine is used as sulfur source and its condensation product with serine (cystathionine) is converted to cysteine. Cysteine is metabolized to pyruvate in multiple routes. Methionine is an essential amino acid, which animals cannot synthesize. In bacteria and plants, methionine is synthesized from aspartate. S-Adenosylmethionine (SAM), synthesized from methionine and ATP, is a methyl group donor in many important transfer reactions including DNA methylation for regulation of gene expression. SAM may also be used to regenerate methionine in the methionine salvage pathway.

Modules complete in this genome
  Cysteine biosynthesis, serine => cysteine (M00021)
  Methionine salvage pathway (M00034)
  Methionine biosynthesis, aspartate => homoserine => methionine (M00017)
  Cysteine biosynthesis, methionine => cysteine (M00609)

Related pathways
  Glycolysis / Gluconeogenesis; Alanine, aspartate and glutamate metabolism; Glycine, serine and threonine metabolism; Valine, leucine and isoleucine biosynthesis; Taurine and hypotaurine metabolism; Glutathione metabolism; Pyruvate metabolism; Propanoate metabolism; Pantothenate and CoA biosynthesis; Terpenoid backbone biosynthesis; Sulfur metabolism
